Organism: Petrotoga mobilis SJ95, genome GCF_000018605.1 (Thermotogota); 9 of 12 orthologous groups of one pathway present.

- ModA, ABC-type molybdate transport system, periplasmic component (COG0725): PMOB_RS01960 (WP_012208228.1, 321 aa)
- MoaA, GTP 3',8-cyclase MoaA (COG2896; EC 4.1.99.22): PMOB_RS01930 (WP_012208222.1, 323 aa)
  GTP + AH2 + S-adenosyl-L-methionine = (8S)-3',8-cyclo-7,8-dihydroguanosine 5'-triphosphate + 5'-deoxyadenosine + L-methionine + A + H(+)
- MoaC, Molybdenum cofactor biosynthesis enzyme MoaC (COG0315; EC 4.6.1.17): PMOB_RS01925 (WP_012208221.1, 160 aa)
  (8S)-3',8-cyclo-7,8-dihydroguanosine 5'-triphosphate = cyclic pyranopterin phosphate + diphosphate
- MoaD, Molybdopterin synthase sulfur carrier subunit MoaD (COG1977; EC 2.8.1.12): PMOB_RS01985 (WP_012208233.1, 91 aa)
  2 [molybdopterin-synthase sulfur-carrier protein]-C-terminal-Gly-aminoethanethioate + cyclic pyranopterin phosphate + H2O = molybdopterin + 2 [molybdopterin-synthase sulfur-carrier protein]-C-terminal Gly-Gly + 2 H(+)
- MobA, Molybdopterin-guanine dinucleotide biosynthesis protein A (COG0746; EC 2.7.7.77): PMOB_RS01990 (WP_012208234.1, 197 aa)
  Mo-molybdopterin + GTP + H(+) = Mo-molybdopterin guanine dinucleotide + diphosphate
- MobB, Molybdopterin-guanine dinucleotide biosynthesis adapter protein (COG1763): PMOB_RS01945 (WP_012208225.1, 203 aa)
- ThiF, Molybdopterin biosynthesis adenylyltransferase (COG0476; EC 2.7.7.80): PMOB_RS01980 (WP_012208232.1, 223 aa)
  [molybdopterin-synthase sulfur-carrier protein]-C-terminal Gly-Gly + ATP + H(+) = [molybdopterin-synthase sulfur-carrier protein]-C-terminal Gly-Gly-AMP + diphosphate
- MoeA, Molybdopterin Mo-transferase (COG0303; EC 2.10.1.1): PMOB_RS01935 (WP_012208223.1, 632 aa), PMOB_RS01940 (WP_012208224.1, 411 aa)
  adenylyl-molybdopterin + molybdate = Mo-molybdopterin + AMP + H(+)
- MoaB, Molybdopterin adenylyltransferase MoaB/MogA (COG0521; EC 2.7.7.75): PMOB_RS01915 (WP_012208219.1, 160 aa)
  molybdopterin + ATP + H(+) = adenylyl-molybdopterin + diphosphate
Not found in this genome: ModB (COG4149), ModC (COG4148), MoaE (COG0314)

Pathway or system: Molybdopterin biosynthesis.
